# Nucleotide excision repair - Dietzia kunjamensis
KEGG pathway dkn03420
Organism: Dietzia kunjamensis (Prokaryotes > Bacteria > Actinomycetota > Dietzia)
Derived from the reference map by orthology, which does not show that the pathway is active here.
Class: Genetic Information Processing > Replication and repair

Genes
mfd (NHB83_10945): transcription-repair coupling factor [K03723; EC 5.6.2.4]
uvrA (NHB83_06760): excinuclease ABC subunit UvrA [K03701]
uvrB (NHB83_06730): excinuclease ABC subunit UvrB [K03702]
uvrC (NHB83_07860): excinuclease ABC subunit UvrC [K03703]
NHB83_04560: DEAD/DEAH box helicase [K03657; EC 5.6.2.4]
NHB83_04580: ATP-dependent DNA helicase UvrD2 [K03657; EC 5.6.2.4]
NHB83_11400: UvrD-helicase domain-containing protein [K03657; EC 5.6.2.4]
polA (NHB83_06680): DNA polymerase I [K02335; EC 2.7.7.7]
ligA (NHB83_09085): NAD-dependent DNA ligase LigA [K01972; EC 6.5.1.2]
NHB83_03730: DEAD/DEAH box helicase [K10843; EC 5.6.2.4]
